Biotin metabolism - Buteo buteo (common buzzard)
KEGG pathway bbut00780
Organism: Buteo buteo (common buzzard) (Eukaryotes > Animals > Birds > Accipitriformes)
Projected from a reference pathway through KEGG orthologs, so not all of it need apply to this organism.
Only part of this genome's gene assignments is listed here.
Class: Metabolism > Metabolism of cofactors and vitamins

[Reactions]
* Malonyl-[acp] methyl ester => 3-Ketoglutaryl-[acp] methyl ester. Malonyl-[acp] methyl ester + Malonyl-[acyl-carrier protein] <=> 3-Ketoglutaryl-[acp] methyl ester + CO2 + Acyl-carrier protein (R10115, EC 2.3.1.179). Catalysed by 3-oxoacyl-[acyl-carrier-protein] synthase II: OXSM (142042545).
* Glutaryl-[acp] methyl ester => 3-Ketopimeloyl-[acp] methyl ester. Glutaryl-[acp] methyl ester + Malonyl-[acyl-carrier protein] <=> 3-Ketopimeloyl-[acp] methyl ester + CO2 + Acyl-carrier protein (R10119, EC 2.3.1.179). Catalysed by 3-oxoacyl-[acyl-carrier-protein] synthase II: OXSM.
* Biotin => Biotinyl-5'-AMP. ATP + Biotin <=> Diphosphate + Biotinyl-5'-AMP (R01074, EC 6.3.4.10, 6.3.4.11, 6.3.4.15, 6.3.4.9). Catalysed by biotin---protein ligase: HLCS (142033632).
* Biotinyl-5'-AMP => Holo-[carboxylase]. Biotinyl-5'-AMP + Apo-[carboxylase] <=> AMP + Holo-[carboxylase] (R05145, EC 6.3.4.10, 6.3.4.11, 6.3.4.15, 6.3.4.9). Catalysed by biotin---protein ligase: HLCS.
* Biocytin => L-Lysine + Biotin. Biocytin + H2O <=> Biotin + L-Lysine (R01077, EC 3.5.1.12). Catalysed by biotinidase: BTD (142042134).
